Galactose metabolism in Photobacterium indicum

Class: Carbohydrate metabolism. Proteins placed by automatic annotation (unreviewed entries).

Member: galactokinase (EC 2.7.1.6). Genes: galK (C9J47_06265, A0A2T3L9X5)
  alpha-D-galactose + ATP = alpha-D-galactose 1-phosphate + ADP + H(+) [RHEA:13553]
Member: UDP-glucose--hexose-1-phosphate uridylyltransferase (EC 2.7.7.12). Genes: C9J47_06270 (A0A2T3LC65)
  alpha-D-galactose 1-phosphate + UDP-alpha-D-glucose = alpha-D-glucose 1-phosphate + UDP-alpha-D-galactose [RHEA:13989]
Member: UDP-glucose 4-epimerase (EC 5.1.3.2). Genes: galE (C9J47_06275, A0A2T3LA00), galE (C9J47_05780, A0A2T3LFG3)
  UDP-alpha-D-glucose = UDP-alpha-D-galactose [RHEA:22168]
